Organism: Cryobacterium cryoconiti. Proteins placed by automatic annotation (unreviewed entries).

Member: ribonucleoside-diphosphate reductase (EC 1.17.4.1). Genes: nrdE (E3T49_09855, A0A4Y8JUJ5), nrdF (E3T49_09860, A0A4Y8JUQ5)
  a 2'-deoxyribonucleoside 5'-diphosphate + [thioredoxin]-disulfide + H2O = a ribonucleoside 5'-diphosphate + [thioredoxin]-dithiol [RHEA:23252]

Pathway: DNA replication (genetic information processing) in Cryobacterium cryoconiti.
